Pathway: Base excision repair - Pseudorhizobium flavum
KEGG pathway rfv03410
Organism: Pseudorhizobium flavum (Prokaryotes > Bacteria > Alphaproteobacteria > Pseudorhizobium)
The steps and any description are KEGG's general ones. This genome's genes are matched to them by orthology.
Only part of this genome's gene assignments is listed here.
Class: Genetic Information Processing > Replication and repair

Base excision repair (BER) is the predominant DNA damage repair pathway for the processing of small base lesions, derived from oxidation and alkylation damages. BER is normally defined as DNA repair initiated by lesion-specific DNA glycosylases and completed by either of the two sub-pathways: short-patch BER where only one nucleotide is replaced and long-patch BER where 2-13 nucleotides are replaced. Each sub-pathway of BER relies on the formation of protein complexes that assemble at the site of the DNA lesion and facilitate repair in a coordinated fashion. This process of complex formation appears to provide an increase in specificity and efficiency to the BER pathway, thereby facilitating the maintenance of genome integrity by preventing the accumulation of highly toxic repair intermediates.

Genes:
* RFYW14_00348: exodeoxyribonuclease III [K01142; EC 3.1.11.2]
* RFYW14_01626: exodeoxyribonuclease III [K01142; EC 3.1.11.2]
* RFYW14_03465: exodeoxyribonuclease III [K01142; EC 3.1.11.2]
* RFYW14_00701: DNA-3-methyladenine glycosylase I [K01246; EC 3.2.2.20]
* RFYW14_03298: DNA-3-methyladenine glycosylase 2 family protein [K01247; EC 3.2.2.21]
* RFYW14_02216: NAD-dependent DNA ligase LigA [K01972; EC 6.5.1.2]
* RFYW14_00090: DNA polymerase I [K02335; EC 2.7.7.7]
* RFYW14_00836: A\/G-specific adenine glycosylase [K03575; EC 3.2.2.31]
* RFYW14_02623: uracil-DNA glycosylase [K03648; EC 3.2.2.27]
* RFYW14_00477: DNA-3-methyladenine glycosylase [K03652; EC 3.2.2.21]
* RFYW14_00277: bifunctional DNA-formamidopyrimidine glycosylase\/DNA-(apurinic or apyrimidinic site) lyase [K10563; EC 3.2.2.23, 4.2.99.18]
* RFYW14_02930: endonuclease III [K10773; EC 3.2.2.-, 4.2.99.18]
* RFYW14_01122: uracil-DNA glycosylase [K21929; EC 3.2.2.27]
* RFYW14_02329: DNA polymerase [K21929; EC 3.2.2.27]
* RFYW14_02984: DNA polymerase [K21929; EC 3.2.2.27]
